# Biotin metabolism - Mycobacterium kokjensenii
KEGG pathway mkk00780
Organism: Mycobacterium kokjensenii (Prokaryotes > Bacteria > Actinomycetota > Mycolicibacter)
The steps and any description are KEGG's general ones. This genome's genes are matched to them by orthology.
Only part of this genome's gene assignments is listed here.
Class: Metabolism > Metabolism of cofactors and vitamins

Reactions:
  7,8-Diaminononanoate => Dethiobiotin. ATP + 7,8-Diaminononanoate + CO2 <=> ADP + Orthophosphate + Dethiobiotin (R03182, EC 6.3.3.3). Catalysed by dethiobiotin synthetase: bioD (MU0083_002014).
  Dethiobiotin => Biotin. Dethiobiotin + Sulfur donor + 2 S-Adenosyl-L-methionine + 2 e- + 2 H+ <=> Biotin + 2 L-Methionine + 2 5'-Deoxyadenosine (R01078, EC 2.8.1.6). Catalysed by biotin synthase: bioB (MU0083_002011).
  8-Amino-7-(carboxyamino)nonanoate => Dethiobiotin. 8-Amino-7-(carboxyamino)nonanoate + ATP <=> Dethiobiotin + ADP + Orthophosphate (R12934, EC 6.3.3.3). Catalysed by dethiobiotin synthetase: bioD.

Modules complete in this genome:
  Biotin biosynthesis, pimeloyl-ACP/CoA => biotin (M00123)
